Pathway: Pyrimidine metabolism - Xenorhabdus taiwanensis
KEGG pathway xta00240
Organism: Xenorhabdus taiwanensis (Prokaryotes > Bacteria > Enterobacteria > Xenorhabdus)
Derived from the reference map by orthology, which does not show that the pathway is active here.
Only part of this genome's gene assignments is listed here.
Class: Metabolism > Nucleotide metabolism

[De novo pyrimidine biosynthesis, glutamine (+ PRPP) => UMP (module M00051, complete in this genome)]
1) L-Glutamine => Carbamoyl phosphate. 2 ATP + L-Glutamine + HCO3- + H2O <=> 2 ADP + Orthophosphate + L-Glutamate + Carbamoyl phosphate (R00575, EC 6.3.5.5). Catalysed by carbamoyl-phosphate synthase large subunit: carB (TCT1_05650); carbamoyl-phosphate synthase small subunit: carA (TCT1_05660).
2) Carbamoyl phosphate => N-Carbamoyl-L-aspartate. Carbamoyl phosphate + L-Aspartate <=> Orthophosphate + N-Carbamoyl-L-aspartate (R01397, EC 2.1.3.2). Catalysed by aspartate carbamoyltransferase catalytic subunit: pyrB (TCT1_32890); aspartate carbamoyltransferase regulatory subunit: pyrI (TCT1_32940).
3) N-Carbamoyl-L-aspartate <=> (S)-Dihydroorotate. (S)-Dihydroorotate + H2O <=> N-Carbamoyl-L-aspartate (R01993, EC 3.5.2.3). Catalysed by dihydroorotase: pyrC (TCT1_15340).
4) (S)-Dihydroorotate <=> Orotate. (S)-Dihydroorotate + Quinone <=> Orotate + Hydroquinone (R01868, EC 1.3.5.2). Catalysed by dihydroorotate dehydrogenase: pyrD (TCT1_13150).
5) Orotate + 5-Phospho-alpha-D-ribose 1-diphosphate <=> Orotidine 5'-phosphate. Orotidine 5'-phosphate + Diphosphate <=> Orotate + 5-Phospho-alpha-D-ribose 1-diphosphate (R01870, EC 2.4.2.10). Catalysed by orotate phosphoribosyltransferase: pyrE (TCT1_35800).
6) Orotidine 5'-phosphate => UMP. Orotidine 5'-phosphate <=> UMP + CO2 (R00965, EC 4.1.1.23). Catalysed by orotidine-5'-phosphate decarboxylase: pyrF (TCT1_18240).

[Pyrimidine ribonucleotide biosynthesis, UMP => UDP/UTP,CDP/CTP (module M00052, complete in this genome)]
1) UMP <=> UDP. ATP + UMP <=> ADP + UDP (R00158, EC 2.7.4.22). Catalysed by uridylate kinase: pyrH (TCT1_31070).
2) UDP <=> UTP. ATP + UDP <=> ADP + UTP (R00156, EC 2.7.4.6). Catalysed by nucleoside-diphosphate kinase: ndk (TCT1_23120).
3) UTP => CTP. ATP + UTP + Ammonia <=> ADP + Orthophosphate + CTP (R00571, EC 6.3.4.2). Catalysed by CTP synthase: pyrG (TCT1_28990). Alternatively: ATP + UTP + L-Glutamine + H2O <=> ADP + Orthophosphate + CTP + L-Glutamate (R00573, EC 6.3.4.2). Catalysed by CTP synthase: pyrG.
4) CTP <=> CDP. ATP + CDP <=> ADP + CTP (R00570, EC 2.7.4.6). Catalysed by nucleoside-diphosphate kinase: ndk.

[Pyrimidine deoxyribonucleotide biosynthesis, UDP => dTTP (module M00938, partly present)]
1) UDP => dUDP. dUDP + Thioredoxin disulfide + H2O <=> Thioredoxin + UDP (R02018, EC 1.17.4.1). Catalysed by ribonucleoside-diphosphate reductase alpha chain: nrdA (TCT1_25510).
2) dUDP <=> dUTP. ATP + dUDP <=> ADP + dUTP (R02331, EC 2.7.4.6). Catalysed by nucleoside-diphosphate kinase: ndk.
3) dUTP => dUMP. dUTP + H2O <=> dUMP + Diphosphate (R02100, EC 3.6.1.23). Catalysed by dUTP diphosphatase: dut_1 (TCT1_35770).
4) dUMP => dTMP. Reaction R02101 or R06613.
5) dTMP => dTDP. ATP + dTMP <=> ADP + dTDP (R02094, EC 2.7.4.9). Catalysed by dTMP kinase: tmk (TCT1_21790).
6) dTDP <=> dTTP. ATP + dTDP <=> ADP + dTTP (R02093, EC 2.7.4.6). Catalysed by nucleoside-diphosphate kinase: ndk.

[Deoxyribonucleotide biosynthesis, ADP/GDP/CDP/UDP => dATP/dGTP/dCTP/dUTP (module M00053, partly present)]
1) ADP => dADP. dADP + Thioredoxin disulfide + H2O <=> Thioredoxin + ADP (R02017, EC 1.17.4.1). Catalysed by ribonucleoside-diphosphate reductase alpha chain: nrdA.
2) dADP => dATP. ATP + dADP <=> ADP + dATP (R01137, EC 2.7.4.6). Catalysed by nucleoside-diphosphate kinase: ndk.
3) New starting compound: GDP => dGDP. dGDP + Thioredoxin disulfide + H2O <=> GDP + Thioredoxin (R02019, EC 1.17.4.1). Catalysed by ribonucleoside-diphosphate reductase alpha chain: nrdA.
4) dGDP => dGTP. ATP + dGDP <=> ADP + dGTP (R01857, EC 2.7.4.6). Catalysed by nucleoside-diphosphate kinase: ndk.
5) New starting compound: CDP => dCDP. dCDP + Thioredoxin disulfide + H2O <=> Thioredoxin + CDP (R02024, EC 1.17.4.1). Catalysed by ribonucleoside-diphosphate reductase alpha chain: nrdA.
6) dCDP <=> dCTP. ATP + dCDP <=> ADP + dCTP (R02326, EC 2.7.4.6). Catalysed by nucleoside-diphosphate kinase: ndk.
7) New starting compound: UDP => dUDP. Reaction R02018 (nrdA), as in step 1 of module M00938.
8) dUDP <=> dUTP. Reaction R02331 (ndk), as in step 2 of module M00938.

[Further reactions]
Uracil => UMP. UMP + Diphosphate <=> Uracil + 5-Phospho-alpha-D-ribose 1-diphosphate (R00966, EC 2.4.2.9). Catalysed by uracil phosphoribosyltransferase: upp (TCT1_21260).
UMP => Uridine. UMP + H2O <=> Uridine + Orthophosphate (R00963, EC 3.1.3.5). Catalysed by 5'/3'-nucleotidase: surE (TCT1_29440).
Uridine => UMP. ATP + Uridine <=> ADP + UMP (R00964, EC 2.7.1.48). Catalysed by uridine kinase: udk (TCT1_12350).
UMP => Uracil. UMP + H2O <=> Uracil + D-Ribose 5-phosphate (R12955, EC 3.2.2.10). Catalysed by pyrimidine/purine-5'-nucleotide nucleosidase: ppnN (TCT1_31400).
Uridine => UMP. UTP + Uridine <=> UDP + UMP (R00967). Catalysed by uridine kinase: udk.
Uridine => UMP. GTP + Uridine <=> GDP + UMP (R00968, EC 2.7.1.48). Catalysed by uridine kinase: udk.
Uridine => UMP. ITP + Uridine <=> IDP + UMP (R00970). Catalysed by uridine kinase: udk.
Uridine <=> Uracil. Uridine + Orthophosphate <=> Uracil + alpha-D-Ribose 1-phosphate (R01876, EC 2.4.2.3). Catalysed by uridine phosphorylase: udp (TCT1_29800).
Uridine => UMP. dGTP + Uridine <=> dGDP + UMP (R01880). Catalysed by uridine kinase: udk.
Uridine => UMP. dTTP + Uridine <=> dTDP + UMP (R02097). Catalysed by uridine kinase: udk.
Uridine => UMP. dCTP + Uridine <=> dCDP + UMP (R02327). Catalysed by uridine kinase: udk.
Uridine => UMP. dUTP + Uridine <=> dUDP + UMP (R02332). Catalysed by uridine kinase: udk.
dUMP => dUDP. ATP + dUMP <=> ADP + dUDP (R02098, EC 2.7.4.9). Catalysed by dTMP kinase: tmk.
dUMP => Deoxyuridine. dUMP + H2O <=> Deoxyuridine + Orthophosphate (R02102, EC 3.1.3.5, 3.1.3.89). Catalysed by 5'/3'-nucleotidase: surE; 5'-deoxynucleotidase: yfbR_1 (TCT1_24910).
Deoxyuridine <=> Uracil. Deoxyuridine + Orthophosphate <=> Uracil + 2-Deoxy-D-ribose 1-phosphate (R02484, EC 2.4.2.3, 2.4.2.4). Catalysed by uridine phosphorylase: udp; thymidine phosphorylase: deoA (TCT1_05560).
dTMP => Thymidine. dTMP + H2O <=> Thymidine + Orthophosphate (R01569, EC 3.1.3.5, 3.1.3.89). Catalysed by 5'/3'-nucleotidase: surE; 5'-deoxynucleotidase: yfbR_1.
dTMP => Thymine. dTMP + H2O <=> Thymine + 2-Deoxy-D-ribose 1-phosphate (R12956, EC 3.2.2.10). Catalysed by pyrimidine/purine-5'-nucleotide nucleosidase: ppnN.
Thymidine <=> Thymine + 2-Deoxy-D-ribose 1-phosphate. Thymidine + Orthophosphate <=> Thymine + 2-Deoxy-D-ribose 1-phosphate (R01570, EC 2.4.2.4). Catalysed by thymidine phosphorylase: deoA.
dTTP => dTMP. dTTP + H2O <=> dTMP + Diphosphate (R11323, EC 3.6.1.9). Catalysed by nucleoside triphosphate diphosphatase: mazG (TCT1_29000).
UTP => UMP. UTP + H2O <=> UMP + Diphosphate (R00662, EC 3.6.1.9). Catalysed by nucleoside triphosphate diphosphatase: mazG.
CTP => CMP. CTP + H2O <=> CMP + Diphosphate (R00515, EC 3.6.1.9). Catalysed by nucleoside triphosphate diphosphatase: mazG.
CMP => Cytosine. CMP + H2O <=> Cytosine + D-Ribose 5-phosphate (R00510, EC 3.2.2.10). Catalysed by pyrimidine/purine-5'-nucleotide nucleosidase: ppnN.
Cytidine => CMP. ATP + Cytidine <=> ADP + CMP (R00513, EC 2.7.1.48). Catalysed by uridine kinase: udk.
CMP => Cytidine. CMP + H2O <=> Cytidine + Orthophosphate (R00511, EC 3.1.3.5). Catalysed by 5'/3'-nucleotidase: surE.
Cytidine => CMP. UTP + Cytidine <=> UDP + CMP (R00516). Catalysed by uridine kinase: udk.
CMP <=> CDP. ATP + CMP <=> ADP + CDP (R00512, EC 2.7.4.25). Catalysed by CMP/dCMP kinase: cmk (TCT1_12930).
dCMP => Deoxycytidine. dCMP + H2O <=> Deoxycytidine + Orthophosphate (R01664, EC 3.1.3.5, 3.1.3.89). Catalysed by 5'/3'-nucleotidase: surE; 5'-deoxynucleotidase: yfbR_1.
dCMP <=> dCDP. ATP + dCMP <=> ADP + dCDP (R01665, EC 2.7.4.25). Catalysed by CMP/dCMP kinase: cmk.
2'-Deoxy-5-hydroxymethylcytidine-5'-diphosphate => 2'-Deoxy-5-hydroxymethylcytidine-5'-triphosphate. 2'-Deoxy-5-hydroxymethylcytidine-5'-diphosphate + ATP <=> 2'-Deoxy-5-hydroxymethylcytidine-5'-triphosphate + ADP (R00139, EC 2.7.4.6). Catalysed by nucleoside-diphosphate kinase: ndk.
dCTP => dUTP. dCTP + H2O <=> dUTP + Ammonia (R02325, EC 3.5.4.13). Catalysed by dCTP deaminase: dcd (TCT1_12360).
Cytidine => CMP. GTP + Cytidine <=> GDP + CMP (R00517, EC 2.7.1.48). Catalysed by uridine kinase: udk.
Cytidine => CMP. dATP + Cytidine <=> dADP + CMP (R01548). Catalysed by uridine kinase: udk.
Cytidine => CMP. dGTP + Cytidine <=> dGDP + CMP (R02091). Catalysed by uridine kinase: udk.
Cytidine => CMP. dCTP + Cytidine <=> dCDP + CMP (R02371). Catalysed by uridine kinase: udk.
Cytidine => CMP. dUTP + Cytidine <=> dUDP + CMP (R02372). Catalysed by uridine kinase: udk.
3'-UMP => Uridine. 3'-UMP + H2O <=> Uridine + Orthophosphate (R01877, EC 3.1.3.6). Catalysed by 5'/3'-nucleotidase: surE.
3'-CMP => Cytidine. 3'-CMP + H2O <=> Cytidine + Orthophosphate (R02370, EC 3.1.3.6). Catalysed by 5'/3'-nucleotidase: surE.

[Modules complete in this genome]
De novo pyrimidine biosynthesis, glutamine (+ PRPP) => UMP (M00051)
Pyrimidine ribonucleotide biosynthesis, UMP => UDP/UTP,CDP/CTP (M00052)
